# Cysteine and methionine metabolism - Jeotgalibaca ciconiae
KEGG pathway jeh00270
Organism: Jeotgalibaca ciconiae (Prokaryotes > Bacteria > Bacilli > Jeotgalibaca)
Genes are placed on KEGG's reference pathway by orthology. The organism may not use every step.
Class: Metabolism > Amino acid metabolism

Cysteine and methionine are sulfur-containing amino acids. Cysteine is synthesized from serine through different pathways in different organism groups. In bacteria and plants, cysteine is converted from serine (via acetylserine) by transfer of hydrogen sulfide. In animals, methionine-derived homocysteine is used as sulfur source and its condensation product with serine (cystathionine) is converted to cysteine. Cysteine is metabolized to pyruvate in multiple routes. Methionine is an essential amino acid, which animals cannot synthesize. In bacteria and plants, methionine is synthesized from aspartate. S-Adenosylmethionine (SAM), synthesized from methionine and ATP, is a methyl group donor in many important transfer reactions including DNA methylation for regulation of gene expression. SAM may also be used to regenerate methionine in the methionine salvage pathway.

Methionine biosynthesis, aspartate => homoserine => methionine (module M00017, complete in this genome):
1. L-Aspartate => 4-Phospho-L-aspartate. ATP + L-Aspartate <=> ADP + 4-Phospho-L-aspartate (R00480, EC 2.7.2.4). Catalysed by aspartate kinase: EJN90_00595.
2. 4-Phospho-L-aspartate => L-Aspartate 4-semialdehyde. L-Aspartate 4-semialdehyde + Orthophosphate + NADP+ <=> 4-Phospho-L-aspartate + NADPH + H+ (R02291, EC 1.2.1.11). Catalysed by aspartate-semialdehyde dehydrogenase: EJN90_11340.
3. L-Aspartate 4-semialdehyde <=> L-Homoserine. L-Homoserine + NAD+ <=> L-Aspartate 4-semialdehyde + NADH + H+ (R01773, EC 1.1.1.3). Catalysed by homoserine dehydrogenase: EJN90_10705. Alternatively: L-Homoserine + NADP+ <=> L-Aspartate 4-semialdehyde + NADPH + H+ (R01775, EC 1.1.1.3). Catalysed by homoserine dehydrogenase: EJN90_10705.
4. L-Homoserine <=> O-Succinyl-L-homoserine. Succinyl-CoA + L-Homoserine <=> CoA + O-Succinyl-L-homoserine (R01777, EC 2.3.1.46). Catalysed by homoserine O-succinyltransferase/O-acetyltransferase: EJN90_01705.
5. O-Succinyl-L-homoserine => L-Cystathionine. O-Succinyl-L-homoserine + L-Cysteine <=> L-Cystathionine + Succinate (R03260, EC 2.5.1.48). Catalysed by cystathionine gamma-synthase: EJN90_05850.
6. From the product of step 3: L-Homoserine => O-Phospho-L-homoserine. ATP + L-Homoserine <=> ADP + O-Phospho-L-homoserine (R01771, EC 2.7.1.39). Catalysed by homoserine kinase: EJN90_10710.
7. O-Phospho-L-homoserine => L-Cystathionine. Reaction R13363. No gene is listed for this step.
8. L-Cystathionine => L-Homocysteine. L-Cystathionine + H2O <=> L-Homocysteine + Ammonia + Pyruvate (R01286, EC 4.4.1.13). Catalysed by cysteine-S-conjugate beta-lyase: EJN90_04390, EJN90_05855, EJN90_09175.
9. L-Homocysteine => L-Methionine. 5-Methyltetrahydropteroyltri-L-glutamate + L-Homocysteine <=> Tetrahydropteroyltri-L-glutamate + L-Methionine (R04405, EC 2.1.1.14). Catalysed by 5-methyltetrahydropteroyltriglutamate--homocysteine methyltransferase: EJN90_09150.

Cysteine biosynthesis, serine => cysteine (module M00021, complete in this genome):
1. L-Serine <=> O-Acetyl-L-serine. L-Serine + Acetyl-CoA <=> O-Acetyl-L-serine + CoA (R00586, EC 2.3.1.30). Catalysed by serine O-acetyltransferase: cysE (EJN90_02480).
2. O-Acetyl-L-serine + Hydrogen sulfide => L-Cysteine. O-Acetyl-L-serine + Hydrogen sulfide <=> L-Cysteine + Acetate (R00897, EC 2.5.1.47). Catalysed by cysteine synthase: cysK (EJN90_02845), EJN90_03630.

Cysteine biosynthesis, methionine => cysteine (module M00609, partly present):
1. L-Methionine => S-Adenosyl-L-methionine. Orthophosphate + Diphosphate + S-Adenosyl-L-methionine <=> ATP + L-Methionine + H2O (R00177, EC 2.5.1.6). Catalysed by S-adenosylmethionine synthetase: EJN90_13280.
2. S-Adenosyl-L-methionine => S-Adenosyl-L-homocysteine. Reaction R10404. No gene is listed for this step.
3. S-Adenosyl-L-homocysteine => S-Ribosyl-L-homocysteine. S-Adenosyl-L-homocysteine + H2O <=> S-Ribosyl-L-homocysteine + Adenine (R00194, EC 3.2.2.9). Catalysed by adenosylhomocysteine nucleosidase: EJN90_10905.
4. S-Ribosyl-L-homocysteine => L-Homocysteine. S-Ribosyl-L-homocysteine <=> (S)-4,5-Dihydroxypentane-2,3-dione + L-Homocysteine (R01291, EC 4.4.1.21). Catalysed by S-ribosylhomocysteine lyase: EJN90_08620.
5. L-Homocysteine => L-Cystathionine. Reaction R10305. No gene is listed for this step.
6. L-Cystathionine <=> L-Cysteine. Reaction R01001. No gene is listed for this step.

Further reactions:
- 5'-Methylthioadenosine => 5-Methylthio-D-ribose. 5'-Methylthioadenosine + H2O <=> Adenine + 5-Methylthio-D-ribose (R01401, EC 3.2.2.9). Catalysed by adenosylhomocysteine nucleosidase: EJN90_10905.
- 5'-Methylthioadenosine => S-Methyl-5-thio-D-ribose 1-phosphate. 5'-Methylthioadenosine + Orthophosphate <=> Adenine + S-Methyl-5-thio-D-ribose 1-phosphate (R01402, EC 2.4.2.28). Catalysed by purine-nucleoside/S-methyl-5'-thioadenosine phosphorylase / adenosine deaminase: pgeF (EJN90_13500).
- Methanethiol => L-Methionine. O-Acetyl-L-homoserine + Methanethiol <=> L-Methionine + Acetate (R00651, EC 2.5.1.49). Catalysed by O-acetylhomoserine (thiol)-lyase: EJN90_01710.
- 5'-Methylthioadenosine => 5'-S-Methyl-5'-thioinosine. 5'-Methylthioadenosine + H2O <=> 5'-S-Methyl-5'-thioinosine + Ammonia (R09660, EC 3.5.4.31). Catalysed by 5-methylthioadenosine/S-adenosylhomocysteine deaminase: EJN90_06625.
- S-Inosyl-L-homocysteine => S-Adenosyl-L-homocysteine. S-Adenosyl-L-homocysteine + H2O <=> S-Inosyl-L-homocysteine + Ammonia (R00193, EC 3.5.4.28). Catalysed by 5-methylthioadenosine/S-adenosylhomocysteine deaminase: EJN90_06625.
- L-Homoserine => O-Acetyl-L-homoserine. Acetyl-CoA + L-Homoserine <=> CoA + O-Acetyl-L-homoserine (R01776, EC 2.3.1.31). Catalysed by homoserine O-succinyltransferase/O-acetyltransferase: EJN90_01705.
- O-Acetyl-L-homoserine => L-Homocysteine. O-Acetyl-L-homoserine + Hydrogen sulfide <=> L-Homocysteine + Acetate (R01287, EC 2.5.1.49). Catalysed by O-acetylhomoserine (thiol)-lyase: EJN90_01710.
- O-Acetyl-L-homoserine => L-Homocysteine. O-Acetyl-L-homoserine + Thiosulfate + Thioredoxin + H+ <=> L-Homocysteine + Sulfite + Thioredoxin disulfide + Acetate (R02026). Catalysed by cystathionine gamma-synthase: EJN90_05850; O-acetylhomoserine (thiol)-lyase: EJN90_01710.
- O-Acetyl-L-homoserine => L-Cystathionine. O-Acetyl-L-homoserine + L-Cysteine <=> L-Cystathionine + Acetate (R03217, EC 2.5.1.48). Catalysed by cystathionine gamma-synthase: EJN90_05850.
- O-Succinyl-L-homoserine => 2-Oxobutanoate. O-Succinyl-L-homoserine + H2O <=> 2-Oxobutanoate + Succinate + Ammonia (R00999, EC 2.5.1.48). Catalysed by cystathionine gamma-synthase: EJN90_05850.
- 2-Oxobutanoate <=> (S)-2-Aminobutanoate. (S)-2-Aminobutanoate + 2-Oxoglutarate <=> 2-Oxobutanoate + L-Glutamate (R10991, EC 2.6.1.42). Catalysed by branched-chain amino acid aminotransferase: EJN90_00265.
- O-Succinyl-L-homoserine => L-Homocysteine. O-Succinyl-L-homoserine + Hydrogen sulfide <=> L-Homocysteine + Succinate (R01288, EC 2.5.1.48). Catalysed by cystathionine gamma-synthase: EJN90_05850.
- L-Cysteine <=> Pyruvate. L-Cysteine + H2O <=> Hydrogen sulfide + Pyruvate + Ammonia (R00782, EC 4.4.1.13). Catalysed by cysteine-S-conjugate beta-lyase: EJN90_04390, EJN90_05855, EJN90_09175.
- Mercaptopyruvate => 3-Mercaptolactate. 3-Mercaptolactate + NAD+ <=> Mercaptopyruvate + NADH + H+ (R03104, EC 1.1.1.27). Catalysed by L-lactate dehydrogenase: EJN90_01770, EJN90_03690.
- Mercaptopyruvate => Pyruvate. Mercaptopyruvate + Thioredoxin <=> Hydrogen sulfide + Pyruvate + Thioredoxin disulfide (R03105, EC 2.8.1.2). Catalysed by thiosulfate/3-mercaptopyruvate sulfurtransferase: EJN90_07605.
- L-Cystine => Thiocysteine. L-Cystine + H2O <=> Pyruvate + Ammonia + Thiocysteine (R02408, EC 4.4.1.13). Catalysed by cysteine-S-conjugate beta-lyase: EJN90_04390, EJN90_05855, EJN90_09175.
- L-Serine => Dehydroalanine. L-Serine <=> Dehydroalanine + H2O (R00590, EC 4.3.1.17). Catalysed by L-serine dehydratase: EJN90_01215, sdaAA (EJN90_01220).
- O-Phospho-L-serine <=> 3-Phosphonooxypyruvate. O-Phospho-L-serine + 2-Oxoglutarate <=> 3-Phosphonooxypyruvate + L-Glutamate (R04173, EC 2.6.1.52). Catalysed by phosphoserine aminotransferase: serC (EJN90_00330).
- 3-Phosphonooxypyruvate <=> 3-Phospho-D-glycerate. 3-Phospho-D-glycerate + NAD+ <=> 3-Phosphonooxypyruvate + NADH + H+ (R01513, EC 1.1.1.95). Catalysed by D-3-phosphoglycerate dehydrogenase / 2-oxoglutarate reductase: EJN90_00325.
- O-Phospho-L-serine => L-Cysteine. O-Phospho-L-serine + Hydrogen sulfide <=> L-Cysteine + Orthophosphate (R07274, EC 2.5.1.47). Catalysed by cysteine synthase: cysK, EJN90_03630.

Modules complete in this genome:
- Cysteine biosynthesis, serine => cysteine (M00021)
- Methionine biosynthesis, aspartate => homoserine => methionine (M00017)
